# Protein homeostasis > ubiquitin-proteasome system > ubiquitin-fold protein conjugation > ubiquitin conjugation (ubiquitylation) > ubiquitin-ligase E3 activities > RING-domain E3 ligase activities > E3 ubiquitin ligase (SNIPER)

Organism: Aquilegia oxysepala
Source: MapMan bin assignment (PLAZA 5.0)

Genes assigned to this bin (3):
- Aqoxy1G04213
- Aqoxy1G04214
- Aqoxy3G03412

Identifier: 19.2.2.1.4.3.9
Parent bin: Protein homeostasis > ubiquitin-proteasome system > ubiquitin-fold protein conjugation > ubiquitin conjugation (ubiquitylation) > ubiquitin-ligase E3 activities > RING-domain E3 ligase activities
